Selenocompound metabolism - Alcaligenes faecalis ZD02
KEGG pathway afa00450
Organism: Alcaligenes faecalis ZD02 (Prokaryotes > Bacteria > Betaproteobacteria > Alcaligenes)
Derived from the reference map by orthology, which does not show that the pathway is active here.
Class: Metabolism > Metabolism of other amino acids

Reactions
- L-Selenocysteine => L-Alanine + Hydrogen selenide. L-Selenocysteine + Reduced acceptor <=> Hydrogen selenide + L-Alanine + Acceptor (R03599, EC 4.4.1.16). Catalysed by cysteine desulfurase / selenocysteine lyase: UZ73_18115.
- Hydrogen selenide => Selenophosphoric acid. ATP + Hydrogen selenide + H2O <=> AMP + Selenophosphoric acid + Orthophosphate (R03595, EC 2.7.9.3). Catalysed by selenide, water dikinase: UZ73_12475.
- L-Seryl-tRNA(Sec) + Selenophosphoric acid => L-Selenocysteinyl-tRNA(Sec). L-Seryl-tRNA(Sec) + Selenophosphoric acid <=> L-Selenocysteinyl-tRNA(Sec) + Orthophosphate (R08219, EC 2.9.1.1). Catalysed by L-seryl-tRNA(Ser) seleniumtransferase: UZ73_12530.
- Selenate => Adenylyl selenate. ATP + Selenate <=> Diphosphate + Adenylyl selenate (R04929, EC 2.7.7.4). Catalysed by sulfate adenylyltransferase subunit 1: UZ73_14965; sulfate adenylyltransferase subunit 2: UZ73_14970; sulfate adenylyltransferase: UZ73_02605.
- L-Selenocystathionine => Selenohomocysteine. L-Selenocystathionine + H2O <=> Selenohomocysteine + Ammonia + Pyruvate (R04941, EC 4.4.1.13). Catalysed by cysteine-S-conjugate beta-lyase: UZ73_09955, UZ73_16460.
- Selenohomocysteine => L-Selenomethionine. Selenohomocysteine + 5-Methyltetrahydropteroyltri-L-glutamate <=> L-Selenomethionine + Tetrahydropteroyltri-L-glutamate (R09365, EC 2.1.1.13, 2.1.1.14). Catalysed by 5-methyltetrahydrofolate--homocysteine methyltransferase: UZ73_13375; 5-methyltetrahydropteroyltriglutamate--homocysteine methyltransferase: UZ73_01280, UZ73_17155, UZ73_17165.
- L-Selenomethionine => Selenomethionyl-tRNA(Met). ATP + L-Selenomethionine + tRNA(Met) <=> AMP + Diphosphate + Selenomethionyl-tRNA(Met) (R04773, EC 6.1.1.10). Catalysed by methionyl-tRNA synthetase: metG (UZ73_07940).
- Selenite => Hydrogen selenide. Hydrogen selenide + 3 NADP+ + 3 H2O <=> Selenite + 3 NADPH + 5 H+ (R03596, EC 1.8.1.9). Catalysed by thioredoxin reductase (NADPH): UZ73_03760.
- Methylselenic acid => Methaneselenol. 2 NADPH + 2 H+ + Methylselenic acid <=> 2 NADP+ + 2 H2O + Methaneselenol (R09372, EC 1.8.1.9). Catalysed by thioredoxin reductase (NADPH): UZ73_03760.
